One subsystem of KBase model GCF_000828915.1, a genome-scale metabolic model of Serpentinimonas maccroryi: 11 reactions and 13 genes.
The model file names no subsystems; reactions are grouped by the subsystem or pathway that their identifiers have in BiGG, VMH, KEGG or MetaCyc, so a group may be only a fragment of its pathway.

1. 5-Amino-2-oxopentanoate:2-oxoglutarate aminotransferase, EC 2.6.1.9
   2-Oxoglutarate + L-histidinol-phosphate <=> L-Glutamate + imidazole acetol-phosphate  (cytosol)
   Genes: SMCB_RS09195
   KEGG R03243

2. 1-(5-phospho-D-ribosyl)-ATP:diphosphate phospho-alpha-D-ribosyl-transferase, EC 2.4.2.17
   ATP + PRPP => PPi + H+ + Phosphoribosyl-ATP  (cytosol)
   Genes: SMCB_RS09255 or SMCB_RS06785
   KEGG R01071

3. Phosphoribosyl-ATP pyrophosphohydrolase, EC 3.6.1.31
   H2O + Phosphoribosyl-ATP => PPi + 2 H+ + Phosphoribosyl-AMP  (cytosol)
   Genes: SMCB_RS07680
   KEGG R04035

4. 1-(5-phospho-D-ribosyl)-AMP 1,6-hydrolase, EC 3.5.4.19
   H2O + Phosphoribosyl-AMP <=> phosphoribosylformiminoaicar-phosphate  (cytosol)
   Genes: SMCB_RS07680
   KEGG R04037

5. N-(5'-Phospho-D-ribosylformimino)-5-amino-1- (5''-phospho-D-ribosyl)-4-imidazolecarboxamide ketol-isomerase, EC 5.3.1.16
   H+ + phosphoribosylformiminoaicar-phosphate <=> phosphoribulosylformimino-AICAR-phosphate  (cytosol)
   Genes: SMCB_RS09180
   KEGG R04640

6. Imidazole-glycerol-3-phosphate synthase, EC 2.4.2.-, 4.1.3.-, 4.3.2.10
   L-Glutamine + phosphoribulosylformimino-AICAR-phosphate => L-Glutamate + 2 H+ + D-erythro-imidazol-glycerol-phosphate + AICAR  (cytosol)
   Genes: SMCB_RS09185 and SMCB_RS09175
   KEGG R04558

7. D-erythro-1-(Imidazol-4-yl)glycerol 3-phosphate hydro-lyase, EC 4.2.1.19
   D-erythro-imidazol-glycerol-phosphate => H2O + imidazole acetol-phosphate  (cytosol)
   Genes: SMCB_RS09190
   KEGG R03457

8. Imidazole acetaldehyde:NAD+ oxidoreductase, EC 1.2.1.3
   H2O + NAD + Imidazole acetaldehyde => NADH + 2 H+ + 4-Imidazoleacetate  (cytosol)
   Genes: SMCB_RS08110 and SMCB_RS11040 and SMCB_RS00735 and SMCB_RS09500
   KEGG R04065

9. L-Histidinol-phosphate phosphohydrolase, EC 3.1.3.15
   H2O + L-histidinol-phosphate => Phosphate + L-Histidinol  (cytosol)
   KEGG R03013

10. L-Histidinol:NAD+ oxidoreductase, EC 1.1.1.23
   NAD + L-Histidinol <=> NADH + H+ + L-Histidinal  (cytosol)
   Genes: SMCB_RS09250
   KEGG R03012

11. L-Histidinal:NAD+ oxidoreductase, EC 1.1.1.23
   H2O + NAD + L-Histidinal => NADH + 2 H+ + L-Histidine  (cytosol)
   Genes: SMCB_RS09250
   KEGG R01163

Genes: SMCB_RS09195, SMCB_RS09255, SMCB_RS06785, SMCB_RS09250, SMCB_RS07680, SMCB_RS09180, SMCB_RS09185, SMCB_RS09175, SMCB_RS08110, SMCB_RS11040, SMCB_RS00735, SMCB_RS09500, SMCB_RS09190

Subsystem: Histidine metabolism